Organism: Martinezella multihospitum. Proteins placed by automatic annotation (unreviewed entries).

Member: phenylacetate--CoA ligase (EC 6.2.1.30). Genes: GA0061103_1956 (A0A1C3UDA4)
  2-phenylacetate + ATP + CoA = phenylacetyl-CoA + AMP + diphosphate [RHEA:20956]

Pathway: phenylacetate degradation (aromatic compound metabolism) in Martinezella multihospitum.
